Protoheme biosynthesis in Gordonia malaquae NBRC 108250

Class: Porphyrin-containing compound metabolism. Proteins placed by automatic annotation (unreviewed entries).

Member: coproporphyrinogen III oxidase (coproporphyrin-forming) (EC 1.3.3.15). Genes: hemG (GM1_016_00100, M3VFP2)
  coproporphyrinogen III + 3 O2 = coproporphyrin III + 3 H2O2 [RHEA:43436]
Member: coproporphyrin ferrochelatase (EC 4.99.1.9). Genes: hemH (GM1_010_00040, M3TDB1)
  Fe-coproporphyrin III + 2 H(+) = coproporphyrin III + Fe(2+) [RHEA:49572]
